Organism: Mesorhizobium waimense. Proteins placed by automatic annotation (unreviewed entries).

Member: anhydro-N-acetylmuramic acid kinase (EC 2.7.1.170). Genes: anmK (D3227_05265, A0A3A5KWV3)
  1,6-anhydro-N-acetyl-beta-muramate + ATP + H2O = N-acetyl-D-muramate 6-phosphate + ADP + H(+) [RHEA:24952]
Member: N-acetylmuramic acid 6-phosphate etherase (EC 4.2.1.126). Genes: murQ (D3227_05235, A0A3A5L5Y4)
  N-acetyl-D-muramate 6-phosphate + H2O = N-acetyl-D-glucosamine 6-phosphate + (R)-lactate [RHEA:26410]

Pathway: 1,6-anhydro-N-acetylmuramate degradation (amino-sugar metabolism) in Mesorhizobium waimense.
